L-glutamate biosynthesis via GLT pathway in Arachis hypogaea

Class: Amino-acid biosynthesis. Proteins placed by automatic annotation (unreviewed entries).

Sub-pathway: L-glutamate from 2-oxoglutarate and L-glutamine (NAD(+) route)
Step 1 of 1: glutamate synthase (NADH) (EC 1.4.1.14). Genes: Ahy_B06g085234 (A0A444YTV3), Ahy_A08g038034 (A0A445BSE9), Ahy_A07g034061 (A0A445CAS1), Ahy_A06g030121 (A0A445CVA1)
  2 L-glutamate + NAD(+) = L-glutamine + 2-oxoglutarate + NADH + H(+) [RHEA:13753]
